Nucleotide excision repair - Candidatus Vallotiella hemipterorum
KEGG pathway vtr03420
Organism: Candidatus Vallotiella hemipterorum (Prokaryotes > Bacteria > Betaproteobacteria > Vallotiella)
The steps and any description are KEGG's general ones. This genome's genes are matched to them by orthology.
Class: Genetic Information Processing > Replication and repair

Genes
mfd (MYVALT_F_02790): Transcription-repair-coupling factor [K03723; EC 5.6.2.4]
uvrD (MYVALT_C_00170): DNA helicase II [K03657; EC 5.6.2.4]
polA (MYVALT_C_00200): DNA polymerase I [K02335; EC 2.7.7.7]
ligA (MYVALT_F_03200): DNA ligase [K01972; EC 6.5.1.2]
